# Vibrio cholerae infection - Vibrio campbellii ATCC BAA-1116
KEGG pathway vha05110
Organism: Vibrio campbellii ATCC BAA-1116 (Prokaryotes > Bacteria > other Gammaproteobacteria > Vibrio)
Projected from a reference pathway through KEGG orthologs, so not all of it need apply to this organism.
Class: Human Diseases > Infectious disease: bacterial

[Genes]
* VIBHAR_02318: hypothetical protein [K10954]
* VIBHAR_05770: hypothetical protein [K10954]
* VIBHAR_04739: hypothetical protein [K21712]
* VIBHAR_02509: hypothetical protein [K08604; EC 3.4.24.25]
* VIBHAR_05515: hypothetical protein [K08604; EC 3.4.24.25]
